L-isoleucine biosynthesis in Dongibacter bovis

Class: Amino-acid biosynthesis. Proteins placed by automatic annotation (unreviewed entries).

Sub-pathway: L-isoleucine from 2-oxobutanoate
Step 1 of 4: acetolactate synthase (EC 2.2.1.6). Genes: ilvN (HF878_01535, A0A848B1U0), ilvB (HF878_01560, A0A848B896), ilvN (HF878_04390, A0A848B9C5), ilvB (HF878_04395, A0A848B9V6)
  2 pyruvate + H(+) = (2S)-2-acetolactate + CO2 [RHEA:25249]
Step 2 of 4: ketol-acid reductoisomerase (NADP(+)) (EC 1.1.1.86); ketol-acid reductoisomerase [NAD(P)(+)] (EC 1.1.1.383). Genes: ilvC (HF878_01540, A0A848BAU1)
  (2R)-2,3-dihydroxy-3-methylbutanoate + NADP(+) = (2S)-2-acetolactate + NADPH + H(+) [RHEA:22068]
  (2R,3R)-2,3-dihydroxy-3-methylpentanoate + NADP(+) = (S)-2-ethyl-2-hydroxy-3-oxobutanoate + NADPH + H(+) [RHEA:13493]
Step 3 of 4: dihydroxy-acid dehydratase (EC 4.2.1.9). Genes: ilvD (HF878_02810, A0A848BAR8)
  (2R)-2,3-dihydroxy-3-methylbutanoate = 3-methyl-2-oxobutanoate + H2O [RHEA:24809]
  (2R,3R)-2,3-dihydroxy-3-methylpentanoate = (S)-3-methyl-2-oxopentanoate + H2O [RHEA:27694]
Step 4 of 4: branched-chain-amino-acid transaminase (EC 2.6.1.42). Genes: HF878_00830 (A0A848BAD4)
  L-leucine + 2-oxoglutarate = 4-methyl-2-oxopentanoate + L-glutamate [RHEA:18321]
  L-isoleucine + 2-oxoglutarate = (S)-3-methyl-2-oxopentanoate + L-glutamate [RHEA:24801]
  L-valine + 2-oxoglutarate = 3-methyl-2-oxobutanoate + L-glutamate [RHEA:24813]
